# Cell cycle organisation > DNA replication > initiation

Organism: Phyllostachys edulis
Source: MapMan bin assignment (PLAZA 5.0)

Cell cycle organisation > DNA replication > initiation > auxiliary factor (CDC45) (3):
PH02Gene18663 PH02Gene40184 PH02Gene47129

Cell cycle organisation > DNA replication > initiation > MCM8-9 auxiliary complex (2):
- PH02Gene08563
- PH02Gene39757

Cell cycle organisation > DNA replication > initiation > CDC45-recruitment factor (MCM10) (4):
PH02Gene05104, PH02Gene14662, PH02Gene32018, PH02Gene45817

Cell cycle organisation > DNA replication > initiation > replicated DNA checkpoint protein (TopBP1) (2):
PH02Gene34057 PH02Gene07810

Cell cycle organisation > DNA replication > initiation > GINS DNA replication fork maintenance complex (15):
PH02Gene30654 PH02Gene17397 PH02Gene34445 PH02Gene48921 PH02Gene35624 PH02Gene06541 PH02Gene47835 PH02Gene13712 PH02Gene13153 PH02Gene38678 PH02Gene06488 PH02Gene49351 PH02Gene49546 PH02Gene49159 PH02Gene45027

Identifier: 13.2.2
Parent bin: Cell cycle organisation > DNA replication
Child terms with annotated genes: Cell cycle organisation > DNA replication > initiation > auxiliary factor (CDC45) (3); Cell cycle organisation > DNA replication > initiation > MCM8-9 auxiliary complex (2); Cell cycle organisation > DNA replication > initiation > CDC45-recruitment factor (MCM10) (4); Cell cycle organisation > DNA replication > initiation > replicated DNA checkpoint protein (TopBP1) (2); Cell cycle organisation > DNA replication > initiation > GINS DNA replication fork maintenance complex (15)
